Protein sumoylation in Mollisia scopiformis

Class: Protein modification. Proteins placed by automatic annotation (unreviewed entries).

Other members. Genes: LY89DRAFT_652687 (A0A194WXH1), LY89DRAFT_612304 (A0A194XIU7), LY89DRAFT_635307 (A0A194XTV1)
